Translation factors in Proteiniphilum saccharofermentans M36

Genome GCF_900095135.1 (Bacteroidota); 12 of 21 orthologous groups present.

- SUI1, Translation initiation factor 1 (eIF-1/SUI1) (COG0023): PSM36_RS11145 (WP_076930959.1, 112 aa)
- TufA, Translation elongation factor EF-Tu, a GTPase (COG0050): PSM36_RS14365 (WP_076931508.1, 395 aa)
- Pth, Peptidyl-tRNA hydrolase (COG0193; EC 3.1.1.29): PSM36_RS16100 (WP_076931776.1, 186 aa)
  an N-acyl-L-alpha-aminoacyl-tRNA + H2O = an N-acyl-L-amino acid + a tRNA + H(+)
- PrfA, Protein chain release factor RF1 (COG0216): PSM36_RS09050 (WP_076930635.1, 362 aa)
- Efp, Translation elongation factor P (EF-P)/translation initiation factor 5A (eIF-5A) (COG0231): PSM36_RS01165 (WP_076928428.1, 188 aa)
- Tsf, Translation elongation factor EF-Ts (COG0264): PSM36_RS15955 (WP_076931754.1, 273 aa)
- InfC, Translation initiation factor IF-3 (COG0290): PSM36_RS00920 (WP_076928389.1, 185 aa)
- InfA, Translation initiation factor IF-1 (COG0361): PSM36_RS04145 (WP_019541318.1, 72 aa)
- FusA, Translation elongation factor EF-G, a GTPase (COG0480): PSM36_RS04025 (WP_076929073.1, 709 aa), PSM36_RS04710 (WP_076929308.1, 718 aa)
- InfB, Translation initiation factor IF-2, a GTPase (COG0532): PSM36_RS02940 (WP_076928717.1, 1033 aa)
- PrfB, Protein chain release factor PrfB (COG1186): PSM36_RS03585 (WP_026327335.1, 137 aa), PSM36_RS13385 (WP_154671031.1, 370 aa)
- PrfC, Peptide chain release factor RF-3 (COG4108): PSM36_RS07270 (WP_076930264.1, 524 aa)
Not found in this genome: SUI2 (COG1093), GCD2 (COG1184), eRF1 (COG1503), GCD7 (COG1601), TIF6 (COG1976), EFB1 (COG2092), SelB (COG3276), TEF1 (COG5256), GCD11 (COG5257)
